A KEGG organism pathway
Organism: Dolichospermum sp. UHCC 0315A (Prokaryotes > Bacteria > Cyanobacteriota > Dolichospermum)
Genes are placed on KEGG's reference pathway by orthology. The organism may not use every step.

## Reaction sequence 1
1) Pyruvate + Thiamin diphosphate => 2-(alpha-Hydroxyethyl)thiamine diphosphate. Pyruvate + Thiamin diphosphate <=> 2-(alpha-Hydroxyethyl)thiamine diphosphate + CO2 (R00014, EC 1.2.4.1). Catalysed by pyruvate dehydrogenase E1 component subunit alpha: acoA (BMF77_00266); pyruvate dehydrogenase E1 component subunit beta: bfmBAB (BMF77_04149).
2) 2-(alpha-Hydroxyethyl)thiamine diphosphate + Enzyme N6-(lipoyl)lysine <=> [Dihydrolipoyllysine-residue acetyltransferase] S-acetyldihydrolipoyllysine + Thiamin diphosphate (R03270, EC 1.2.4.1). Catalysed by pyruvate dehydrogenase E1 component subunit alpha: acoA; pyruvate dehydrogenase E1 component subunit beta: bfmBAB.
3) [Dihydrolipoyllysine-residue acetyltransferase] S-acetyldihydrolipoyllysine <=> Acetyl-CoA + Enzyme N6-(dihydrolipoyl)lysine. Acetyl-CoA + Enzyme N6-(dihydrolipoyl)lysine <=> CoA + [Dihydrolipoyllysine-residue acetyltransferase] S-acetyldihydrolipoyllysine (R02569, EC 2.3.1.12). Catalysed by pyruvate dehydrogenase E2 component (dihydrolipoyllysine-residue acetyltransferase): pdhC (BMF77_02928).
  Alternative to steps 1-3: Pyruvate => Acetyl-CoA. Pyruvate + CoA + NAD+ <=> Acetyl-CoA + CO2 + NADH + H+ (R00209, EC 1.2.1.104). Catalysed by pyruvate dehydrogenase E1 component subunit alpha: acoA; pyruvate dehydrogenase E1 component subunit beta: bfmBAB; dihydrolipoyl dehydrogenase: lpdA (BMF77_03180); pyruvate dehydrogenase E2 component (dihydrolipoyllysine-residue acetyltransferase): pdhC. Alternatively: 2 Reduced ferredoxin + Acetyl-CoA + CO2 + 2 H+ <=> 2 Oxidized ferredoxin + Pyruvate + CoA (R01196, EC 1.2.7.1). Catalysed by pyruvate-ferredoxin/flavodoxin oxidoreductase: nifJ_1 (BMF77_00527), nifJ_2 (BMF77_03979). Alternatively: Pyruvate + CoA + Oxidized flavodoxin <=> Acetyl-CoA + CO2 + Reduced flavodoxin (R10866, EC 1.2.8.1). Catalysed by pyruvate-ferredoxin/flavodoxin oxidoreductase: nifJ_1, nifJ_2.
4) Enzyme N6-(dihydrolipoyl)lysine <=> Enzyme N6-(lipoyl)lysine. Enzyme N6-(dihydrolipoyl)lysine + NAD+ <=> Enzyme N6-(lipoyl)lysine + NADH + H+ (R07618, EC 1.8.1.4). Catalysed by dihydrolipoyl dehydrogenase: lpdA.

## Further reactions
  Phosphoenolpyruvate => Oxaloacetate. Orthophosphate + Oxaloacetate <=> H2O + Phosphoenolpyruvate + CO2 (R00345, EC 4.1.1.31). Catalysed by phosphoenolpyruvate carboxylase: ppc (BMF77_01738).
  Acetyl phosphate <=> Acetate. ATP + Acetate <=> ADP + Acetyl phosphate (R00315, EC 2.7.2.1). Catalysed by acetate kinase: ackA (BMF77_01394).
  Pyruvate <=> Phosphoenolpyruvate. ATP + Pyruvate + H2O <=> AMP + Phosphoenolpyruvate + Orthophosphate (R00199, EC 2.7.9.2). Catalysed by pyruvate, water dikinase: ppsA_1 (BMF77_00542), ppsA_2 (BMF77_03597), cmdD (BMF77_04139).
  Phosphoenolpyruvate => Pyruvate. ATP + Pyruvate <=> ADP + Phosphoenolpyruvate (R00200, EC 2.7.1.40). Catalysed by pyruvate kinase: ttuE (BMF77_00533), pyk_1 (BMF77_02453), pyk_2 (BMF77_03538).
  Acetate <=> Acetyl adenylate. ATP + Acetate <=> Diphosphate + Acetyl adenylate (R00316, EC 6.2.1.1). Catalysed by acetyl-CoA synthetase: acsA (BMF77_00799).
  Acetyl adenylate <=> Acetyl-CoA. Acetyl adenylate + CoA <=> AMP + Acetyl-CoA (R00236, EC 6.2.1.1). Catalysed by acetyl-CoA synthetase: acsA.
  Acetyl-CoA => (R)-2-Hydroxybutane-1,2,4-tricarboxylate. Acetyl-CoA + H2O + 2-Oxoglutarate <=> (R)-2-Hydroxybutane-1,2,4-tricarboxylate + CoA (R00271, EC 2.3.3.14). Catalysed by homocitrate synthase NifV: leuA_3 (BMF77_04749).
  (S)-Malate <=> Pyruvate. (S)-Malate + NAD+ <=> Pyruvate + CO2 + NADH + H+ (R00214, EC 1.1.1.38). Catalysed by malate dehydrogenase (oxaloacetate-decarboxylating): BMF77_04106.
  Acetyl-CoA => Malonyl-CoA. ATP + Acetyl-CoA + HCO3- <=> ADP + Orthophosphate + Malonyl-CoA (R00742, EC 6.4.1.2). Catalysed by acetyl-CoA carboxylase, biotin carboxylase subunit: accC (BMF77_00840); acetyl-CoA carboxylase carboxyl transferase subunit alpha: accA (BMF77_02263); acetyl-CoA carboxylase carboxyl transferase subunit beta: accD (BMF77_01379); acetyl-CoA carboxylase biotin carboxyl carrier protein: accB (BMF77_00823).
  Acetyl-CoA => alpha-Isopropylmalate. alpha-Isopropylmalate + CoA <=> Acetyl-CoA + 3-Methyl-2-oxobutanoic acid + H2O (R01213, EC 2.3.3.13). Catalysed by 2-isopropylmalate synthase: leuA_1 (BMF77_02161), cimA (BMF77_02882).
  Phosphoenolpyruvate => Pyruvate. Nucleoside triphosphate + Pyruvate <=> NDP + Phosphoenolpyruvate (R02320, EC 2.7.1.40). Catalysed by pyruvate kinase: ttuE, pyk_1, pyk_2.
  Acetaldehyde <=> Acetate. Acetaldehyde + NAD+ + H2O <=> Acetate + NADH + H+ (R00710, EC 1.2.1.3). Catalysed by aldehyde dehydrogenase (NAD+): alkH (BMF77_02772).
  Ethanol <=> Acetaldehyde. Ethanol + NAD+ <=> Acetaldehyde + NADH + H+ (R00754, EC 1.1.1.1). Catalysed by S-(hydroxymethyl)glutathione dehydrogenase / alcohol dehydrogenase: flhA (BMF77_01067).
  (R)-S-Lactoylglutathione => (R)-Lactate. (R)-S-Lactoylglutathione + H2O <=> Glutathione + (R)-Lactate (R01736, EC 3.1.2.6). Catalysed by hydroxyacylglutathione hydrolase: gloB (BMF77_02288).
  (R)-S-Lactoylglutathione <=> Methylglyoxal. (R)-S-Lactoylglutathione <=> Glutathione + Methylglyoxal (R02530, EC 4.4.1.5). Catalysed by lactoylglutathione lyase: gloA (BMF77_00407).

This pathway is Pyruvate metabolism - Dolichospermum sp. UHCC 0315A.
KEGG pathway dou00620
Class: Metabolism > Carbohydrate metabolism

## Modules complete in this genome
  Pyruvate oxidation, pyruvate => acetyl-CoA (M00307)
